Carbon fixation in photosynthetic organisms - Sulfurimonas autotrophica
KEGG pathway sua00710
Organism: Sulfurimonas autotrophica (Prokaryotes > Bacteria > Campylobacterota > Sulfurimonas)
Derived from the reference map by orthology, which does not show that the pathway is active here.
Class: Metabolism > Energy metabolism

## Reductive pentose phosphate cycle (Calvin cycle) (module M00165, partly present)
(1) CO2 + D-Ribulose 1,5-bisphosphate => 3-Phospho-D-glycerate. Reaction R00024. No gene is listed for this step.
(2) 3-Phospho-D-glycerate => 3-Phospho-D-glyceroyl phosphate. ATP + 3-Phospho-D-glycerate <=> ADP + 3-Phospho-D-glyceroyl phosphate (R01512, EC 2.7.2.3). Catalysed by phosphoglycerate kinase: Saut_0532.
(3) 3-Phospho-D-glyceroyl phosphate => D-Glyceraldehyde 3-phosphate. D-Glyceraldehyde 3-phosphate + Orthophosphate + NAD+ <=> 3-Phospho-D-glyceroyl phosphate + NADH + H+ (R01061, EC 1.2.1.12). Catalysed by glyceraldehyde 3-phosphate dehydrogenase (phosphorylating): Saut_0469, Saut_0531.
(4) D-Glyceraldehyde 3-phosphate <=> Glycerone phosphate (R01015, EC 5.3.1.1). Catalysed by triosephosphate isomerase (TIM): Saut_0533.
(5) D-Glyceraldehyde 3-phosphate + Glycerone phosphate => D-Fructose 1,6-bisphosphate. D-Fructose 1,6-bisphosphate <=> Glycerone phosphate + D-Glyceraldehyde 3-phosphate (R01068, EC 4.1.2.13). Catalysed by fructose-bisphosphate aldolase, class II: Saut_1689.
(6) D-Fructose 1,6-bisphosphate => D-Fructose 6-phosphate. D-Fructose 1,6-bisphosphate + H2O <=> D-Fructose 6-phosphate + Orthophosphate (R00762, EC 3.1.3.11). Catalysed by fructose-1,6-bisphosphatase I: Saut_1131.
(7) D-Fructose 6-phosphate + D-Glyceraldehyde 3-phosphate <=> D-Erythrose 4-phosphate + D-Xylulose 5-phosphate (R01067, EC 2.2.1.1). Catalysed by transketolase: Saut_1502, Saut_1503, Saut_0303.
(8) D-Erythrose 4-phosphate + Glycerone phosphate => Sedoheptulose 1,7-bisphosphate. Sedoheptulose 1,7-bisphosphate <=> Glycerone phosphate + D-Erythrose 4-phosphate (R01829, EC 4.1.2.13). Catalysed by fructose-bisphosphate aldolase, class II: Saut_1689.
(9) From the product of step 7: D-Erythrose 4-phosphate + D-Fructose 6-phosphate => Sedoheptulose 7-phosphate + D-Glyceraldehyde 3-phosphate. Sedoheptulose 7-phosphate + D-Glyceraldehyde 3-phosphate <=> D-Erythrose 4-phosphate + D-Fructose 6-phosphate (R08575, EC 2.2.1.2). Catalysed by transaldolase: Saut_1656.
(10) From the product of step 8: Sedoheptulose 1,7-bisphosphate => Sedoheptulose 7-phosphate. Reaction R01845. No gene is listed for this step.
(11) Sedoheptulose 7-phosphate + D-Glyceraldehyde 3-phosphate <=> D-Ribose 5-phosphate + D-Xylulose 5-phosphate (R01641, EC 2.2.1.1). Catalysed by transketolase: Saut_1502, Saut_1503, Saut_0303.
(12) D-Ribose 5-phosphate <=> D-Ribulose 5-phosphate (R01056, EC 5.3.1.6). Catalysed by ribose 5-phosphate isomerase B: Saut_1229.
(13) From the product of step 11: D-Xylulose 5-phosphate => D-Ribulose 5-phosphate. D-Ribulose 5-phosphate <=> D-Xylulose 5-phosphate (R01529, EC 5.1.3.1). Catalysed by ribulose-phosphate 3-epimerase: Saut_0572.
(14) D-Ribulose 5-phosphate => D-Ribulose 1,5-bisphosphate. Reaction R01523. No gene is listed for this step.

## Further reactions
  Oxaloacetate => (S)-Malate. (S)-Malate + NAD+ <=> Oxaloacetate + NADH + H+ (R00342, EC 1.1.1.37). Catalysed by malate dehydrogenase: Saut_1114.
  Oxaloacetate => Phosphoenolpyruvate. ATP + Oxaloacetate <=> ADP + Phosphoenolpyruvate + CO2 (R00341, EC 4.1.1.49). Catalysed by phosphoenolpyruvate carboxykinase (ATP): Saut_0553.
  (S)-Malate <=> Pyruvate + CO2. (S)-Malate + NADP+ <=> Pyruvate + CO2 + NADPH + H+ (R00216, EC 1.1.1.40). Catalysed by malate dehydrogenase (oxaloacetate-decarboxylating)(NADP+): Saut_0204.
